Citric Acid Cycle in Nitratiruptor tergarcus DSM 16512
Subsystem of EMBL GEMs Nitratiruptor tergarcus DSM 16512, a genome-scale metabolic model of Nitratiruptor tergarcus DSM 16512. It holds 8 reactions and 10 genes.
The model file names no subsystems; reactions are grouped by the subsystem or pathway that their identifiers have in BiGG, VMH, KEGG or MetaCyc, so a group may be only a fragment of its pathway.

reaction | equation | compartment | EC | gene rule | PMID
ACITL: ATP-Citrate lyase | ATP + Citrate + CoA -> Acetyl-CoA + ADP + Oxaloacetate + Phosphate | cytosol | 4.1.3.6 | WP_084275558.1 and WP_084275559.1 | -
MDH: Malate dehydrogenase | L-Malate + NAD+ <-> H+ + NADH + Oxaloacetate | cytosol | 1.1.1.37 | WP_084275131.1 or WP_084275828.1 | -
ACONT: Aconitase | Citrate <-> Isocitrate | cytosol | 4.2.1.3 | WP_084275821.1 | -
ACONTb: Aconitase (half-reaction B, Isocitrate hydro-lyase) | Cis-Aconitate + H2O <-> Isocitrate | cytosol | 4.2.1.3 | WP_084275821.1 | -
ICDHyr: Isocitrate dehydrogenase (NADP) | Isocitrate + NADP+ <-> 2-Oxoglutarate + CO2 + NADPH | cytosol | 1.1.1.42 | WP_084275827.1 | -
ACONTa: Aconitase (half-reaction A, Citrate hydro-lyase) | Citrate <-> Cis-Aconitate + H2O | cytosol | 4.2.1.3 | WP_084275821.1 | -
FUM: Fumarase | Fumarate + H2O <-> L-Malate | cytosol | 4.2.1.2 | WP_084275829.1 and WP_084275830.1 | -
SUCOAS: Succinyl-CoA synthetase (ADP-forming) | ATP + CoA + Succinate <-> ADP + Phosphate + Succinyl-CoA | cytosol | 6.2.1.5 | WP_084275831.1 and WP_084275832.1 | -

Genes: WP_084275558.1, WP_084275559.1, WP_084275821.1, WP_084275829.1, WP_084275830.1, WP_084275827.1, WP_084275131.1, WP_084275828.1, WP_084275831.1, WP_084275832.1